Thiamine diphosphate biosynthesis in Thiopseudomonas alkaliphila

Class: Cofactor biosynthesis. Proteins placed by automatic annotation (unreviewed entries).

Sub-pathway: thiamine phosphate from 4-amino-2-methyl-5-diphosphomethylpyrimidine and 4-methyl-5-(2-phosphoethyl)-thiazole
Step 1 of 1: thiamine phosphate synthase (EC 2.5.1.3). Genes: thiE (AKN88_09725, A0A0K1XG01)
  2-[(2R,5Z)-2-carboxy-4-methylthiazol-5(2H)-ylidene]ethyl phosphate + 4-amino-2-methyl-5-(diphosphooxymethyl)pyrimidine + 2 H(+) = thiamine phosphate + CO2 + diphosphate [RHEA:47844]
  4-methyl-5-(2-phosphooxyethyl)-thiazole + 4-amino-2-methyl-5-(diphosphooxymethyl)pyrimidine + H(+) = thiamine phosphate + diphosphate [RHEA:22328]
  2-(2-carboxy-4-methylthiazol-5-yl)ethyl phosphate + 4-amino-2-methyl-5-(diphosphooxymethyl)pyrimidine + 2 H(+) = thiamine phosphate + CO2 + diphosphate [RHEA:47848]

Sub-pathway: thiamine diphosphate from thiamine phosphate
Step 1 of 1: thiamine-phosphate kinase (EC 2.7.4.16). Genes: thiL (AKN88_08100, A0A0K1XFD7)
  thiamine phosphate + ATP = thiamine diphosphate + ADP [RHEA:15913]

Not placed at a step:
Member: tRNA uracil 4-sulfurtransferase (EC 2.8.1.4). Genes: thiI (AKN88_04890, A0A0K1XDV2)
  [ThiI sulfur-carrier protein]-S-sulfanyl-L-cysteine + a uridine in tRNA + 2 reduced [2Fe-2S]-[ferredoxin] + ATP + H(+) = [ThiI sulfur-carrier protein]-L-cysteine + a 4-thiouridine in tRNA + 2 oxidized [2Fe-2S]-[ferredoxin] + AMP + diphosphate [RHEA:24176]
  [ThiS sulfur-carrier protein]-C-terminal Gly-Gly-AMP + S-sulfanyl-L-cysteinyl-[cysteine desulfurase] + AH2 = [ThiS sulfur-carrier protein]-C-terminal-Gly-aminoethanethioate + L-cysteinyl-[cysteine desulfurase] + A + AMP + 2 H(+) [RHEA:43340]
Member: phosphomethylpyrimidine synthase (EC 4.1.99.17). Genes: thiC (AKN88_03760, A0A0K1XCP4)
  5-amino-1-(5-phospho-beta-D-ribosyl)imidazole + S-adenosyl-L-methionine = 4-amino-2-methyl-5-(phosphooxymethyl)pyrimidine + CO + 5'-deoxyadenosine + formate + L-methionine + 3 H(+) [RHEA:24840]
Member: thiazole synthase (EC 2.8.1.10). Genes: thiG (AKN88_06685, A0A0K1XE91)
  [ThiS sulfur-carrier protein]-C-terminal-Gly-aminoethanethioate + 2-iminoacetate + 1-deoxy-D-xylulose 5-phosphate = [ThiS sulfur-carrier protein]-C-terminal Gly-Gly + 2-[(2R,5Z)-2-carboxy-4-methylthiazol-5(2H)-ylidene]ethyl phosphate + 2 H2O + H(+) [RHEA:26297]
Other members. Genes: AKN88_09730 (A0A0K1XFL4)
